Organism: Methanococcoides burtonii DSM 6242. Proteins placed by automatic annotation (unreviewed entries).

Member: pyruvate, water dikinase (EC 2.7.9.2). Genes: Mbur_0799 (Q12XS1)
  pyruvate + ATP + H2O = phosphoenolpyruvate + AMP + phosphate + 2 H(+) [RHEA:11364]

Pathway: gluconeogenesis (carbohydrate biosynthesis) in Methanococcoides burtonii DSM 6242.
